EMBL GEMs Flavobacterium sasangense DSM 21067: Methylglyoxal Metabolism
Organism: Flavobacterium sasangense DSM 21067
3 reactions and 4 genes.
The model file names no subsystems; reactions are grouped by the subsystem or pathway that their identifiers have in BiGG, VMH, KEGG or MetaCyc, so a group may be only a fragment of its pathway.

- H2O + (R)-S-Lactoylglutathione => Reduced glutathione + H+ + D-Lactate in the cytosol. Hydroxyacylglutathione hydrolase (EC 3.1.2.6), encoded by WP_026726082.1.
- Dihydroxyacetone phosphate => Methylglyoxal + Phosphate in the cytosol. Methylglyoxal synthase (EC 4.2.3.3), encoded by WP_026725788.1 or WP_026726505.1 (can also be spontaneous).
- H+ + Methylglyoxal + NADPH => Acetol + NADP+ in the cytosol. Aldose reductase (methylglyoxal) (EC 1.1.1.-), encoded by WP_026725965.1.

Genes: WP_026725965.1, WP_026726082.1, WP_026725788.1, WP_026726505.1